2026240.29 (emmamglass/ProbioticsAndWomensHealth): Pentose and glucuronate interconversions
Organism: Klebsiella quasivariicola
31 reactions and 53 genes.
The model file names no subsystems; reactions are grouped by the subsystem or pathway that their identifiers have in BiGG, VMH, KEGG or MetaCyc, so a group may be only a fragment of its pathway.
The model names genes by KEGG entries, such as sgl:SG1838. These are probably homologs, not this organism's own genes.

1. D-mannonate hydro-lyase, EC 4.2.1.8
   D-Mannonate -> H2O + 2-keto-3-deoxygluconate  (cytosol)
   Genes: sgl:SG1838 or kqv:B8P98_02600 or csz:CSSP291_08550 or kqv:B8P98_08760

2. 2-Dehydro-3-deoxy-D-gluconate:NAD+ 5-oxidoreductase, EC 1.1.1.125, 1.1.1.127
   NAD + 2-keto-3-deoxygluconate <-> 2,5-Diketo-3-deoxy-D-gluconate + NADH + H+  (cytosol)
   Genes: kqv:B8P98_05500 or kqv:B8P98_16140 or mee:DA075_11280 or kqv:B8P98_04705 or alr:DS731_18965 or acta:C1701_23460

3. 2,5-dioxopentanoate:NADP+ 5-oxidoreductase, EC 1.2.1.26, 1.2.1.3
   2,5-Dioxopentanoate + H2O + NADP <-> NADPH + 2-Oxoglutarate + 2 H+  (cytosol)
   Genes: kqv:B8P98_24155 or sld:T261_0279

4. L-Arabinose aldose-ketose-isomerase, EC 5.3.1.4
   alpha-L-Arabinose <-> L-Ribulose  (cytosol)
   Genes: kqv:B8P98_23435

5. ATP:L-ribulose 5-phosphotransferase, EC 2.7.1.16
   ATP + L-Ribulose <-> L-ribulose-5-phosphate + ADP + H+  (cytosol)
   Genes: kqv:B8P98_23430

6. Ribulose Phosphate 3 Epimerase, EC 5.-.-.-, 5.1.3.1, 5.1.3.22
   L-ribulose-5-phosphate <-> L-Xylulose 5-phosphate  (cytosol)
   Genes: kqv:B8P98_00925 or kqv:B8P98_25185 or bww:bwei_2923

7. ATP:L-xylulose 5-phosphotransferase, EC 2.7.1.53
   L-Lyxulose + ATP <-> L-Xylulose 5-phosphate + ADP + H+  (cytosol)
   Genes: kqv:B8P98_00935

8. L-ribulose-5-phosphate 4-epimerase, EC 5.1.3.4
   L-ribulose-5-phosphate <-> D-Xylulose5-phosphate  (cytosol)
   Genes: kqv:B8P98_25180 or kqv:B8P98_00920 or kqv:B8P98_23440

9. Xylulokinase, EC 2.7.1.17
   D-Lyxulose + ATP <-> ADP + H+ + D-Xylulose5-phosphate  (cytosol)
   Genes: kqv:B8P98_09160 or pmad:BAY61_05295 or kqv:B8P98_01020 or kpe:KPK_3940 or kpz:KPNIH27_12820

10. D-xylose:NADP+ 1-oxidoreductase, EC 1.1.1.179
   beta-D-Xylose + NADP <-> D-Xylonolactone + NADPH + H+  (cytosol)
   Genes: coh:EAV92_14345 or plen:EIM92_05870 or pxl:BS614_29785

11. D-xylose:NAD+ 1-oxidoreductase, EC 1.1.1.121
   NAD + beta-D-Xylose <-> NADH + H+ + D-Xylonolactone  (cytosol)
   Genes: coh:EAV92_14345 or plen:EIM92_05870 or pxl:BS614_29785

12. D-Altronate:NAD+ 3-oxidoreductase, EC 1.1.1.58
   D-Altronate + NAD <-> D-Tagaturonate + NADH + H+  (cytosol)
   Genes: kqv:B8P98_24075 or kqv:B8P98_14250 or sbu:SpiBuddy_3010

13. D-Galacturonate aldose-ketose-isomerase, EC 5.3.1.12
   galacturonate <-> D-Tagaturonate  (cytosol)
   Genes: kqv:B8P98_03195

14. D-arabinitol:NAD 4-oxidoreductase, EC 1.1.1.11
   D-Lyxitol + NAD <-> NADH + H+ + D-Lyxulose  (cytosol)
   Genes: kqv:B8P98_09155 or psts:E05_23030

15. D-xylose aldose-ketose-isomerase, EC 5.3.1.5
   alpha-D-Xylose <-> D-Lyxulose  (cytosol)
   Genes: kqv:B8P98_01015 or cohn:KCTCHS21_33930 or kqv:B8P98_24540

16. D-arabinitol:NADP+ oxidoreductase, EC 1.1.1.287
   NADP + D-Lyxitol <-> NADPH + H+ + D-Lyxulose  (cytosol)
   Genes: msv:Mesil_0155

17. 2,3-cis-polyol(DPN) dehydrogenase (C3-5), EC 1.1.1.9
   Xylitol + NAD <-> NADH + H+ + D-Lyxulose  (cytosol)
   Genes: cbol:CGC65_09755

18. D-glucuronate aldose-ketose-isomerase, EC 5.3.1.12
   beta-D-Glucuronic acid <-> D-Fructuronate  (cytosol)
   Genes: kqv:B8P98_03195

19. D-Mannonate:NAD+ 5-oxidoreductase, EC 1.1.1.57
   D-Mannonate + NAD <-> NADH + H+ + D-Fructuronate  (cytosol)
   Genes: kqv:B8P98_14555 or kpm:KPHS_36710

20. D-Altronate Hydro-Lyase (2-Dehydro-3-Deoxy-D-Gluconate-Forming), EC 4.2.1.7
   D-Altronate -> H2O + 2-keto-3-deoxygluconate  (cytosol)
   Genes: kqv:B8P98_03200

21. 3-Dehydro-L-gulonate:NAD+ 2-oxidoreductase, EC 1.1.1.130
   3-Dehydro-L-gulonate + NAD <-> 2,3-Dioxo-L-gulonate + NADH + H+  (cytosol)
   Genes: kqv:B8P98_00955

22. 3-Dehydro-L-gulonate:NADP+ 2-oxidoreductase, EC 1.1.1.130
   NADP + 3-Dehydro-L-gulonate <-> NADPH + H+ + 2,3-Dioxo-L-gulonate  (cytosol)
   Genes: kqv:B8P98_00955

23. D-arabinitol:NADP+ oxidoreductase, EC 1.1.1.287
   NADP + D-Lyxitol <-> alpha-D-Ribulose + NADPH + H+  (cytosol)
   Genes: msv:Mesil_0155

24. ATP:D-ribulose 5-phosphotransferase, EC 2.7.1.16
   alpha-D-Ribulose + ATP <-> ADP + H+ + D-Ribulose5-phosphate  (cytosol)
   Genes: kqv:B8P98_23430

25. GALU, EC 2.7.7.9
   UTP + Glucose-1-phosphate <-> PPi + UDP-glucose  (cytosol)
   Genes: kpj:N559_1747 or kqv:B8P98_11390

26. 4-(4-Deoxy-Alpha-D-Galact-4-Enuronosyl)-D-Galacturonate Lyase, EC 4.2.2.6
   4-(4-Deoxy-alpha-D-gluc-4-enuronosyl)-D-galacturonate -> 2 5-Dehydro-4-deoxy-D-glucuronate  (cytosol)
   Genes: kqv:B8P98_04700

27. 2-Dehydro-3-Deoxy-D-Pentonate Glycolaldehyde-Lyase (Pyruvate-Forming), EC 4.1.2.28
   2-Dehydro-3-deoxy-D-xylonate <-> Pyruvate + Glycolaldehyde  (cytosol)
   Genes: lrs:PX52LOC_00995 or sutk:FG381_10605

28. L-Xylulose 1-Phosphate Glycolaldehyde-Lyase (Glycerone-Phosphate-Forming), EC 4.1.2.19
   L-Xylulose 1-phosphate <-> Glycerone-phosphate + Glycolaldehyde  (cytosol)
   Genes: kpk:A593_11190

29. Atp:L-Xylulose 1-Phosphotransferase, EC 2.7.1.5
   L-Lyxulose + ATP <-> ADP + H+ + L-Xylulose 1-phosphate  (cytosol)
   Genes: kqv:B8P98_27265

30. ATP:3-dehydro-L-gulonate 6-phosphotransferase, EC 2.7.1.53
   ATP + 3-Dehydro-L-gulonate <-> ADP + H+ + 3-keto-L-gulonate-6-phosphate  (cytosol)
   Genes: kqv:B8P98_00935

31. 3-dehydro-L-gulonate-6-phosphate carboxy-lyase, EC 4.1.1.85
   3-keto-L-gulonate-6-phosphate + H+ -> CO2 + L-Xylulose 5-phosphate  (cytosol)
   Genes: kva:Kvar_4665 or kqv:B8P98_00930